Target: Dnaaf4
Organism: Rattus norvegicus (translated from human by orthology)
Identifier: Q5VJS5
Protein name: Dynein axonemal assembly factor 4

Regulation collected from pathway and interaction resources:
Esr1 induces transcription of Dnaaf4 [ExTRI, JASPAR, NTNU.Curated, PAZAR, DoRothEA confidence C; PMID 19423554, 22383464]
Esr2 induces transcription of Dnaaf4 [ExTRI, NTNU.Curated; PMID 19423554, 22383464]
Gtf2i induces transcription of Dnaaf4 [ExTRI, TRRUST, DoRothEA confidence D; PMID 18445785]
Nr1i2 (Nuclear receptor subfamily 1 group I member 2) induces transcription of Dnaaf4 [HTRI, HTRIdb, DoRothEA confidence D; PMID 19129222]
Parp1 (Poly [ADP-ribose] polymerase 1) regulates transcription of Dnaaf4 [TRRUST; PMID 18445785]
Sfpq induces transcription of Dnaaf4 [ExTRI, NTNU.Curated, TRRUST; PMID 18445785]
Binding partners, no direction known: Gabarap [SPIKE; PMID 20562859]; Gabarapl2 [SPIKE; PMID 20562859]; Stub1 [BioGRID, HPRD; PMID 19423554, 15189447]